Organism: Fervidobacterium gondwanense DSM 13020. Proteins placed by automatic annotation (unreviewed entries).

Sub-pathway: 7,8-dihydroneopterin triphosphate from GTP
Step 1 of 1: GTP cyclohydrolase I (EC 3.5.4.16). Genes: folE2 (SAMN02745226_00599, A0A1M7S7M8)
  GTP + H2O = 7,8-dihydroneopterin 3'-triphosphate + formate + H(+) [RHEA:17473]

Pathway: 7,8-dihydroneopterin triphosphate biosynthesis (cofactor biosynthesis) in Fervidobacterium gondwanense DSM 13020.
